Chromatin organisation > histone chaperone activities > HIRA histone chaperone complex > component CABIN1
Avicennia marina, MapMan bin assignment (PLAZA 5.0)

Identifier: 12.2.3.3
Parent bin: Chromatin organisation > histone chaperone activities > HIRA histone chaperone complex

Genes assigned to this bin (1):
- MSTRG.25925
